# Benzoate degradation - Nocardioides euryhalodurans
KEGG pathway noy00362
Organism: Nocardioides euryhalodurans (Prokaryotes > Bacteria > Actinomycetota > Nocardioides)
Genes are placed on KEGG's reference pathway by orthology. The organism may not use every step.
Class: Metabolism > Xenobiotics biodegradation and metabolism

Reactions
2-Oxo-2,3-dihydrofuran-5-acetate => 3-Oxoadipate. 2-Oxo-2,3-dihydrofuran-5-acetate + H2O <=> 3-Oxoadipate (R02991, EC 3.1.1.24). Catalysed by 3-oxoadipate enol-lactonase: EXE57_07220.
Cyclohexane-1-carboxylate => trans-4-Hydroxycyclohexanecarboxylate. Cyclohexane-1-carboxylate + 2 Reduced ferredoxin + Oxygen + 2 H+ <=> trans-4-Hydroxycyclohexanecarboxylate + 2 Oxidized ferredoxin + H2O (R13327, EC 1.14.15.40). Catalysed by 3-phenylpropionate/trans-cinnamate dioxygenase ferredoxin reductase component: EXE57_19440.
Pimeloyl-CoA => 6-Carboxyhex-2-enoyl-CoA. Pimeloyl-CoA + NAD+ <=> 6-Carboxyhex-2-enoyl-CoA + NADH + H+ (R05311, EC 1.3.1.62). Catalysed by pimeloyl-CoA dehydrogenase large subunit: EXE57_15785; pimeloyl-CoA dehydrogenase small subunit: EXE57_15780.
3-Hydroxypimeloyl-CoA => 3-Oxopimeloyl-CoA. 3-Hydroxypimeloyl-CoA + NAD+ <=> 3-Oxopimeloyl-CoA + NADH + H+ (R05305, EC 1.1.1.35). Catalysed by 3-hydroxyacyl-CoA dehydrogenase / enoyl-CoA hydratase / 3-hydroxybutyryl-CoA epimerase: EXE57_12725.
Glutaryl-CoA => Crotonoyl-CoA. Glutaryl-CoA + Electron-transferring flavoprotein <=> Crotonoyl-CoA + Reduced electron-transferring flavoprotein + CO2 (R02488, EC 1.3.8.6). Catalysed by glutaryl-CoA dehydrogenase: EXE57_12565.
Crotonoyl-CoA => (S)-3-Hydroxybutanoyl-CoA. (S)-3-Hydroxybutanoyl-CoA <=> Crotonoyl-CoA + H2O (R03026, EC 4.2.1.17). Catalysed by enoyl-CoA hydratase: EXE57_04865, EXE57_06075; 3-hydroxyacyl-CoA dehydrogenase / enoyl-CoA hydratase / 3-hydroxybutyryl-CoA epimerase: EXE57_12725.
(S)-3-Hydroxybutanoyl-CoA => Acetoacetyl-CoA. (S)-3-Hydroxybutanoyl-CoA + NADP+ <=> Acetoacetyl-CoA + NADPH + H+ (R01976, EC 1.1.1.157). Catalysed by 3-hydroxybutyryl-CoA dehydrogenase: EXE57_05050.
Acetoacetyl-CoA => Acetyl-CoA. 2 Acetyl-CoA <=> CoA + Acetoacetyl-CoA (R00238, EC 2.3.1.9). Catalysed by acetyl-CoA C-acetyltransferase: EXE57_01035, EXE57_04965, EXE57_12720, EXE57_17660.
